Organism: Hydnomerulius pinastri MD-312. Proteins placed by automatic annotation (unreviewed entries).

Member: very-long-chain 3-oxoacyl-CoA reductase (EC 1.1.1.330). Genes: HYDPIDRAFT_182759 (A0A0C9VW42)
  a very-long-chain (3R)-3-hydroxyacyl-CoA + NADP(+) = a very-long-chain 3-oxoacyl-CoA + NADPH + H(+) [RHEA:48680]

Pathway: fatty acid biosynthesis (lipid metabolism) in Hydnomerulius pinastri MD-312.
